One subsystem of EMBL GEMs Loktanella sediminum DSM 28715, a genome-scale metabolic model of Loktanella sediminum DSM 28715: 6 reactions and 5 genes.
The model file names no subsystems; reactions are grouped by the subsystem or pathway that their identifiers have in BiGG, VMH, KEGG or MetaCyc, so a group may be only a fragment of its pathway.

- L-Lysine + O2 => CO2 + H+ + H2O + 5-Aminopentanamide in the cytosol. Lysine oxygenase (EC 1.13.12.2), no gene assigned.
- H2O + 5-Aminopentanamide => 5-Aminopentanoate + Ammonia in the cytosol. APENTAMAH (EC 3.5.1.30), no gene assigned.
- 2-Oxoglutarate + 5-Aminopentanoate <=> L-Glutamate + 5-Oxopentanoate in the cytosol. 5-aminopentanoate:2-oxoglutarate aminotransferase (EC 2.6.1.48), no gene assigned.
- H2O + Nicotinamide adenine dinucleotide + 5-Oxopentanoate => 2 H+ + Nicotinamide adenine dinucleotide - reduced + Glutarate in the cytosol. Glutarate-semialdehyde:NAD+ oxidoreductase (EC 1.2.1.20), encoded by WP_072898388.1 or WP_072902083.1 or WP_072903021.1.
- ATP + Coenzyme A + Glutarate => ADP + Phosphate + Glutaryl-CoA in the cytosol. Glutaryl-CoA synthetase (EC 6.2.1.6), encoded by WP_072900157.1.
- Flavin adenine dinucleotide oxidized + H+ + Glutaryl-CoA => Crotonoyl-CoA + CO2 + Flavin adenine dinucleotide reduced in the cytosol. Glutaryl-CoA dehydrogenase (citosol) (EC 1.3.99.7), encoded by WP_072900959.1.

Subsystem: Lysine metabolism